# Pantothenate and CoA biosynthesis - Mycoplasma aquilae
KEGG pathway maql00770
Organism: Mycoplasma aquilae (Prokaryotes > Bacteria > Mycoplasmatota > Mycoplasma)
Projected from a reference pathway through KEGG orthologs, so not all of it need apply to this organism.
Only part of this genome's gene assignments is listed here.
Class: Metabolism > Metabolism of cofactors and vitamins

Reactions
Pantetheine 4'-phosphate <=> Dephospho-CoA. ATP + Pantetheine 4'-phosphate <=> Diphosphate + Dephospho-CoA (R03035, EC 2.7.7.3). Catalysed by pantetheine-phosphate adenylyltransferase: coaD (ACM0IS_00495).
